PpGpp biosynthesis in Allocoprococcus comes

Class: Purine metabolism. Proteins placed by automatic annotation (unreviewed entries).

Sub-pathway: ppGpp from GTP
Step 1 of 2: GTP diphosphokinase (EC 2.7.6.5). Genes: DWX03_01605 (A0A3R5ZJR0)
  GTP + ATP = guanosine 3'-diphosphate 5'-triphosphate + AMP [RHEA:22088]

Not placed at a step:
Other members. Genes: DWX03_14930 (A0A173ZMA0), DWX03_03775 (A0A3R5X9A3), DWX03_12340 (A0A412QC79), DWX03_04850 (A0A412QJS9), DWX03_04990 (A0A412QK29)
